Other types of O-glycan biosynthesis in Drosophila mojavensis
Subsystem of Path2Models BMID000000141575, a genome-scale metabolic model of Drosophila mojavensis. It holds 8 reactions and 9 genes.
The model assigns no subsystems; reactions are grouped by the KEGG pathway of their KEGG reaction, so a group may be only a fragment of its pathway. Arrows are two-way because the pipeline did not curate directions.

1. CMP-N-acetylneuraminate:beta-D-galactosyl-(1->4)-N-acetyl-D-glucosaminyl-glycoprotein alpha-(2->3)-N-acetylneuraminyltransferase (MNXR18761_i), EC 2.4.99.6
   CMP-N-acetyl-beta-neuraminate + MNXM7897 <=> MNXM13321 + CMP  (intracellular)
   Genes: SiaT [Dmoj_GI19537]
   KEGG R09297

2. CMP-N-acetylneuraminate:beta-D-galactosyl-(1->4)-N-acetyl-beta-D-glucosamine alpha-(2->6)-N-acetylneuraminyltransferase (MNXR18762_i), EC 2.4.99.1
   CMP-N-acetyl-beta-neuraminate + MNXM7897 <=> MNXM13330 + CMP  (intracellular)
   Genes: SiaT [Dmoj_GI19537]
   KEGG R09298

3. UDP-D-GlcNAc:O-L-fucosylpeptide 3-beta-N-acetyl-D-glucosaminyltransferase (MNXR61088_i), EC 2.4.1.222
   UDP + MNXM9275 <=> UDP-N-acetyl-alpha-D-glucosamine(2-) + MNXM7901  (intracellular)
   Genes: LOC6586584 [Dmoj_GI16838]
   KEGG R09296

4. MNXR61099_i, EC 2.4.1.-
   UDP-D-glucose(2-) + MNXM7901 <=> MNXM13367 + UDP  (intracellular)
   Genes: LOC6576739 [Dmoj_GI11290]
   KEGG R09316

5. GDP-beta-L-fucose:polypeptide O-alpha-L-fucosyltransferase (MNXR61087_i), EC 2.4.1.221
   GDP-beta-L-fucose(2-) + Protein serine <=> GDP(2-) + MNXM7901  (intracellular)
   Genes: LOC6584317 [Dmoj_GI15662] or LOC6579770 [Dmoj_GI20583]
   KEGG R09295

6. MNXR61094_i, EC 2.4.1.-
   UDP-N-acetyl-alpha-D-glucosamine(2-) + Protein serine <=> MNXM13377 + UDP  (intracellular)
   Genes: sxc [Dmoj_GI18858]
   KEGG R09304

7. MNXR61098_i, EC 2.4.1.-
   UDP + MNXM9307 <=> UDP-D-glucose(2-) + Protein serine  (intracellular)
   Genes: rumi [Dmoj_GI10779]
   KEGG R09315

8. MNXR48822_i, EC 2.4.1.109
   Dolichyl phosphate D-mannose + Protein serine <=> MNXM7893 + Dolichyl phosphate  (intracellular)
   Genes: twisted [Dmoj_GI11129] or rt [Dmoj_GI11591]
   KEGG R07620